guanosine ribonucleotides de novo biosynthesis in Candidatus Gallimonas intestinigallinarum
Subsystem of SRR22360831_bin.6 (ParkinsonLab/Chicken_microbiome), a genome-scale metabolic model of Candidatus Gallimonas intestinigallinarum. It holds 5 reactions and 2 genes.

reaction | equation | compartment | EC | gene rule | PMID
IMP:NAD+ oxidoreductase | H2O + NAD + IMP ⇌ H+ + NADH + XMP | cytosol | 1.1.1.205, 1.2.1.14 | k141_101473_4169_5614 | -
Xanthosine-5'-phosphate:ammonia ligase (AMP-forming) | ATP + NH3 + XMP → 3 H+ + AMP + PPi + GMP | cytosol | 6.3.5.2, 6.3.4.1 | k141_18251_1_1482 | -
Xanthosine-5'-phosphate:L-glutamine amido-ligase (AMP-forming) | H2O + ATP + L-Glutamine + XMP → 3 H+ + AMP + PPi + L-Glutamate + GMP | cytosol | 6.3.5.2, 6.3.4.1 | k141_18251_1_1482 | -
6-thioinosine 5'-monophosphate:NAD+ oxidoreductase | H2O + NAD + 6-Thioinosine 5'-monophosphate ⇌ H+ + NADH + 6-Thioxanthine 5'-monophosphate | cytosol | 1.1.1.205, 1.2.1.14 | k141_101473_4169_5614 | -
6-thioxanthine 5'-monophosphate:L-glutamine amido-ligase (AMP-forming) | H2O + ATP + L-Glutamine + 6-Thioxanthine 5'-monophosphate → 3 H+ + AMP + PPi + L-Glutamate + 6-Thioguanosine monophosphate | cytosol | 6.3.5.2, 6.3.4.1 | k141_18251_1_1482 | -

Genes: k141_101473_4169_5614, k141_18251_1_1482